Organism: Lacunisphaera limnophila. Proteins placed by automatic annotation (unreviewed entries).

Sub-pathway: FMN from riboflavin (ATP route)
Step 1 of 1: riboflavin kinase (EC 2.7.1.26); FAD synthase (EC 2.7.7.2). Genes: ribF (Verru16b_00015, A0A1I7PHA5)
  riboflavin + ATP = FMN + ADP + H(+) [RHEA:14357]
  FMN + ATP + H(+) = FAD + diphosphate [RHEA:17237]

Pathway: FMN biosynthesis (cofactor biosynthesis) in Lacunisphaera limnophila.
